PPAR signaling pathway - Falco cherrug (Saker falcon)
KEGG pathway fch03320
Organism: Falco cherrug (Saker falcon) (Eukaryotes > Animals > Birds > Falconiformes)
Projected from a reference pathway through KEGG orthologs, so not all of it need apply to this organism.
Class: Organismal Systems > Endocrine system

[Interactions and regulation (reference wiring, genes placed by orthology)]
  Leukotriene B4/8(S)-HETE activates PPARA by phosphorylation.
  9-cis-Retinoic acid activates RXRA/RXRG by phosphorylation.
  The complex of PPARA + RXRA/RXRG induces expression of HMGCS1/HMGCS2, APOA1, 106631391 [APOA2], 102053632 [APOC3], APOA5, PLTP, ME1/ME3, SCD5/SCD, FADS2, 102047420 [CYP7A1], 102052323 [CYP8B1], NR1H3, DBI, FABP1, SLC27A1/SLC27A4, LPL, ACSL4 group (ACSL4, ACSL5, ACSL3, ACSL6, ACSL1, ACSBG2, ACSBG1), EHHADH, ACAA1, SCP2, ACOX1/ACOX3/ACOX2, CPT1A/CPT1B, CPT2, 102057517 [ACADM] and ANGPTL4.
  The complex of PPARD + RXRA/RXRG induces expression of FABP3, CPT1A/CPT1B, ACADL, LPL, ACOX1/ACOX3/ACOX2, ANGPTL4, ILK, PDPK1 and UBC.
  9(S)-HODE/13(S)-HODE activates PPARG by phosphorylation.
  The complex of PPARG + RXRA/RXRG induces expression of SCD5/SCD, NR1H3, 102046779 [CYP27A1], SLC27A1/SLC27A4, CD36, LPL, ACSL4 group, CPT1A/CPT1B, ANGPTL4, PLIN1/PLIN2, 102047998 [FABP4], ADIPOQ, SORBS1, 102051111 [MMP1], PCK1, 102046593 [AQP7] and GK.

[Genes]
  CD36 (102059646): platelet glycoprotein 4 [K06259]
  SLC27A1 (102046696): long-chain fatty acid transport protein 1 [K08745; EC 6.2.1.-]
  SLC27A4 (102055150): LOW QUALITY PROTEIN: long-chain fatty acid transport protein 4 [K08745; EC 6.2.1.-]
  SLC27A2 (102054844): LOW QUALITY PROTEIN: very long-chain acyl-CoA synthetase [K08746; EC 6.2.1.-, 6.2.1.3]
  SLC27A5 (102051241): bile acyl-CoA synthetase [K08746; EC 6.2.1.-, 6.2.1.3]
  SLC27A6 (102049623): long-chain fatty acid transport protein 6 [K08749]
  102049965: LOW QUALITY PROTEIN: long-chain fatty acid transport protein 6-like [K08749]
  FABP1 (102056860): fatty acid-binding protein, liver [K08750]
  FABP2 (102052870): fatty acid-binding protein, intestinal [K08751]
  FABP3 (102059515): fatty acid-binding protein, heart [K08752]
  102047998: fatty acid-binding protein, adipocyte [K08753]
  102049854: fatty acid-binding protein 5 [K08754]
  FABP6 (102047659): gastrotropin [K08755]
  FABP7 (102055510): fatty acid-binding protein, brain [K08756]
  PPARA (102050165): peroxisome proliferator-activated receptor alpha isoform X1 [K07294]
  RXRA (102047863): retinoic acid receptor RXR-alpha isoform X1 [K08524]
  RXRG (102058029): retinoic acid receptor RXR-gamma isoform X2 [K08526]
  PPARD (102055290): peroxisome proliferator-activated receptor delta isoform X1 [K04504]
  PPARG (102051838): peroxisome proliferator-activated receptor gamma [K08530]
  HMGCS1 (102050728): hydroxymethylglutaryl-CoA synthase, cytoplasmic [K01641; EC 2.3.3.10]
  HMGCS2 (102054549): hydroxymethylglutaryl-CoA synthase, mitochondrial isoform X2 [K01641; EC 2.3.3.10]
  APOA1 (102058718): apolipoprotein A-I [K08757]
  106631391: apolipoprotein A-II-like [K08758]
  102053632: uncharacterized protein LOC102053632 [K08759]
  APOA5 (102058544): apolipoprotein A-V [K09025]
  PLTP (102054242): phospholipid transfer protein [K08761]
  ME1 (102057278): NADP-dependent malic enzyme [K00029; EC 1.1.1.40]
  ME3 (102053393): NADP-dependent malic enzyme, mitochondrial [K00029; EC 1.1.1.40]
  FADS2 (102058085): acyl-CoA 6-desaturase [K10226; EC 1.14.19.3]
  SCD5 (102058991): stearoyl-CoA desaturase 5 [K00507; EC 1.14.19.1]
  SCD (102049826): acyl-CoA desaturase [K00507; EC 1.14.19.1]
  102047420: cholesterol 7-alpha-monooxygenase [K00489; EC 1.14.14.23]
  102052323: 5-beta-cholestane-3-alpha,7-alpha-diol 12-alpha-hydroxylase [K07431; EC 1.14.14.139]
  NR1H3 (102048486): oxysterols receptor LXR-alpha isoform X1 [K08536]
  102046779: sterol 26-hydroxylase, mitochondrial [K00488; EC 1.14.15.15]
  DBI (102050201): acyl-CoA-binding protein [K08762]
  LPL (102046454): lipoprotein lipase [K01059; EC 3.1.1.34]
  ACSL4 (102050100): long-chain-fatty-acid--CoA ligase 4 isoform X1 [K01897; EC 6.2.1.3]
  ACSL5 (102047648): long-chain-fatty-acid--CoA ligase 5 [K01897; EC 6.2.1.3]
  ACSL3 (102055612): long-chain-fatty-acid--CoA ligase 3 isoform X1 [K01897; EC 6.2.1.3]
  ACSL6 (102047238): long-chain-fatty-acid--CoA ligase 6 isoform X1 [K01897; EC 6.2.1.3]
  ACSL1 (102055844): long-chain-fatty-acid--CoA ligase 1 [K01897; EC 6.2.1.3]
  ACSBG2 (102047216): long-chain-fatty-acid--CoA ligase ACSBG2 isoform X1 [K15013; EC 6.2.1.3]
  ACSBG1 (102059442): LOW QUALITY PROTEIN: long-chain-fatty-acid--CoA ligase ACSBG1 [K15013; EC 6.2.1.3]
  EHHADH (102057870): peroxisomal bifunctional enzyme [K07514; EC 4.2.1.17, 1.1.1.35, 5.3.3.8]
  ACAA1 (102050522): 3-ketoacyl-CoA thiolase, peroxisomal [K07513; EC 2.3.1.16]
  SCP2 (102053527): non-specific lipid-transfer protein [K08764; EC 2.3.1.176]
  ACOX1 (102050660): LOW QUALITY PROTEIN: peroxisomal acyl-coenzyme A oxidase 1 [K00232; EC 1.3.3.6]
  ACOX3 (102048868): peroxisomal acyl-coenzyme A oxidase 3 isoform X1 [K00232; EC 1.3.3.6]
  ACOX2 (102048175): peroxisomal acyl-coenzyme A oxidase 2 [K10214; EC 1.17.99.3]
  CPT1A (102056621): carnitine O-palmitoyltransferase 1, liver isoform [K08765; EC 2.3.1.21]
  CPT1B (102058618): carnitine O-palmitoyltransferase 1, muscle isoform [K19523; EC 2.3.1.21]
  CPT2 (102046436): carnitine O-palmitoyltransferase 2, mitochondrial [K08766; EC 2.3.1.21]
  ACADL (102047187): long-chain specific acyl-CoA dehydrogenase, mitochondrial [K00255; EC 1.3.8.8]
  102057517: medium-chain specific acyl-CoA dehydrogenase, mitochondrial isoform X1 [K00249; EC 1.3.8.7]
  ANGPTL4 (102056531): angiopoietin-related protein 4 [K08767]
  SORBS1 (102048522): sorbin and SH3 domain-containing protein 1 isoform X1 [K06086]
  PLIN1 (102057395): perilipin-1 isoform X2 [K08768]
  PLIN2 (102050518): perilipin-2 isoform X2 [K17284]
  ADIPOQ (102058557): adiponectin [K07296]
  102051111: interstitial collagenase [K01388; EC 3.4.24.7]
  ILK (102050186): integrin-linked protein kinase [K06272; EC 2.7.11.1]
  PDPK1 (102054066): 3-phosphoinositide-dependent protein kinase 1 isoform X4 [K06276; EC 2.7.11.1]
  UBC (102046927): polyubiquitin-C [K08770]
  PCK1 (102052060): phosphoenolpyruvate carboxykinase, cytosolic [GTP] [K01596; EC 4.1.1.32]
  GK (102051459): glycerol kinase isoform X1 [K00864; EC 2.7.1.30]
  102046593: aquaporin-7 [K08771]
